Gut microbiome atlas model msp_1169c: Pentose phosphate pathway
Organism: Sphaerochaeta sp. Phil3 (metagenomic species pangenome msp_1169c)
11 reactions.
The model file names no subsystems; reactions are grouped by the subsystem or pathway that their identifiers have in BiGG, VMH, KEGG or MetaCyc, so a group may be only a fragment of its pathway.

reaction | equation | compartment | EC | gene rule | PMID
ATP:D-ribose 5-phosphotransferase | ATP + D-Ribose → ADP + ribose-5-phosphate | cytosol | 2.7.1.15 | - | -
ATP:D-ribose-5-phosphate pyrophosphotransferase | ATP + ribose-5-phosphate → AMP + PRPP | cytosol | 2.7.6.1 | - | -
D-Ribose-5-phosphate ketol-isomerase | ribose-5-phosphate ⇌ D-Ribulose5-phosphate | cytosol | 5.3.1.6 | - | -
D-Ribulose-5-phosphate 3-epimerase | D-Ribulose5-phosphate ⇌ D-Xylulose5-phosphate | cytosol | 5.1.3.1 | - | -
D-Ribose 1,5-phosphomutase | Ribose 1-phosphate ⇌ ribose-5-phosphate | cytosol | 5.4.2.2, 5.4.2.7 | - | -
ATP:2-dehydro-3-deoxy-D-gluconate 6-phosphotransferase | ATP + 2-keto-3-deoxygluconate → ADP + 2-Keto-3-deoxy-6-phosphogluconate | cytosol | 2.7.1.45 | - | -
2-dehydro-3-deoxy-D-gluconate-6-phosphate | 2-Keto-3-deoxy-6-phosphogluconate ⇌ Pyruvate + Glyceraldehyde3-phosphate | cytosol | 4.1.2.14 | - | -
Sedoheptulose-7-phosphate:D-glyceraldehyde-3-phosphate | Glyceraldehyde3-phosphate + Sedoheptulose7-phosphate → ribose-5-phosphate + D-Xylulose5-phosphate | cytosol | 2.2.1.1 | - | -
Sedoheptulose-7-phosphate:D-glyceraldehyde-3-phosphate | Glyceraldehyde3-phosphate + Sedoheptulose7-phosphate ⇌ D-fructose-6-phosphate + D-Erythrose4-phosphate | cytosol | 2.2.1.2 | - | -
Deoxyribokinase | ADP + deoxyribose-5-phosphate ⇌ ATP + Thyminose | cytosol | 2.7.1.15 | - | -
glyceraldehyde ferredoxin oxidoreductase | H2O + D-Glyceraldehyde + Oxidizedferredoxin ⇌ H+ + Glycerate + Reducedferredoxin | cytosol | 1.2.7.5 | - | -